One subsystem of EMBL GEMs Deinococcus reticulitermitis CGMCC 1 10218, a genome-scale metabolic model of Deinococcus reticulitermitis CGMCC 1 10218: 5 reactions and 8 genes.
The model file names no subsystems; reactions are grouped by the subsystem or pathway that their identifiers have in BiGG, VMH, KEGG or MetaCyc, so a group may be only a fragment of its pathway.

1. Methylglyoxal synthase, EC 4.2.3.3
   Dihydroxyacetone phosphate → Methylglyoxal + Phosphate  (cytosol)
   Genes: WP_092264945.1 or WP_092265467.1 (can also be spontaneous)

2. Aldose reductase (methylglyoxal), EC 1.1.1.-
   H+ + Methylglyoxal + Nicotinamide adenine dinucleotide phosphate - reduced → Acetol + Nicotinamide adenine dinucleotide phosphate  (cytosol)
   Genes: WP_092265185.1

3. D-Lactaldehyde:NAD+ 1-oxidoreductase, EC 1.1.1.79
   H+ + Methylglyoxal + Nicotinamide adenine dinucleotide - reduced → D-Lactaldehyde + Nicotinamide adenine dinucleotide  (cytosol)

4. Lactoylglutathione lyase, EC 4.4.1.5
   Reduced glutathione + Methylglyoxal → (R)-S-Lactoylglutathione  (cytosol)
   Genes: WP_092263607.1

5. Hydroxyacylglutathione hydrolase, EC 3.1.2.6
   H2O + (R)-S-Lactoylglutathione → Reduced glutathione + H+ + D-Lactate  (cytosol)
   Genes: WP_092264689.1 or WP_092265045.1 or WP_092265333.1 or WP_092265414.1

Subsystem: Methylglyoxal Metabolism